A KEGG organism pathway
Organism: Staphylococcus haemolyticus JCSC1435 (Prokaryotes > Bacteria > Bacilli > Staphylococcus)
The steps and any description are KEGG's general ones. This genome's genes are matched to them by orthology.

Genes
  nth (SH1460): endonuclease-like protein [K10773; EC 3.2.2.-, 4.2.99.18]
  ung (SH2411): uracil DNA glycosylase [K03648; EC 3.2.2.27]
  unnamed protein product (SH1093): hypothetical protein, similar to A/G-specific adenine glycosylase [K03575; EC 3.2.2.31]
  unnamed protein product (SH0714): hypothetical protein, similar to DNA-3-methyladenine glycosidase [K03652; EC 3.2.2.21]
  unnamed protein product (SH1235): hypothetical protein, similar to formamidopyrimidine-DNA glycosylase [K10563; EC 3.2.2.23, 4.2.99.18]
  tag (SH1262): DNA-3-methyladenine glycosidase [K01246; EC 3.2.2.20]
  unnamed protein product (SH1359): hypothetical protein, similar to endonuclease IV [K01151; EC 3.1.21.2]
  polA (SH1234): DNA polymerase I [K02335; EC 2.7.7.7]
  unnamed protein product (SH1285): hypothetical protein, similar to single-strand DNA-specific exonuclease [K07462; EC 3.1.-.-]
  lig (SH1047): DNA ligase [K01972; EC 6.5.1.2]

Name of this pathway: Base excision repair - Staphylococcus haemolyticus JCSC1435
KEGG pathway sha03410
Class: Genetic Information Processing > Replication and repair
